Path2Models BMID000000140230: Geraniol degradation
Organism: Candida dubliniensis (strain CD36 / ATCC MYA-646 / CBS 7987 / NCPF 3949 / NRRL Y-17841)
2 reactions and 3 genes.
The model assigns no subsystems; reactions are grouped by the KEGG pathway of their KEGG reaction, so a group may be only a fragment of its pathway. Arrows are two-way because the pipeline did not curate directions.

1. 7-methyl-3-oxo-6-octenoyl-CoA:acetyl-CoA C-acyltransferase, EC 2.3.1.-, 2.3.1.16
   CoA + 7-methyl-3-oxooct-6-enoyl-CoA OK ⇌ acetyl-CoA(4-) + 5-methylhex-4-enoyl-CoA  (intracellular)
   Genes: POT1-2 or POT1 or FOX3

2. 3-methylcrotonyl-CoA:acetyl-CoA C-acyltransferase, EC 2.3.1.16
   CoA + 5-methyl-3-oxo-4-hexenoyl-CoA ⇌ acetyl-CoA(4-) + 3-methylbut-2-enoyl-CoA  (intracellular)
   Genes: POT1-2 or POT1 or FOX3